Methylglyoxal degradation in Trichophyton equinum CBS 127.97

Class: Secondary metabolite metabolism. Proteins placed by automatic annotation (unreviewed entries).

Sub-pathway: (R)-lactate from methylglyoxal
Step 1 of 2: lactoylglutathione lyase (EC 4.4.1.5). Genes: TEQG_04566 (F2PUI9)
  (R)-S-lactoylglutathione = methylglyoxal + glutathione [RHEA:19069]
Step 2 of 2: hydroxyacylglutathione hydrolase (EC 3.1.2.6). Genes: TEQG_06491 (F2Q0F2)
  an S-(2-hydroxyacyl)glutathione + H2O = a 2-hydroxy carboxylate + glutathione + H(+) [RHEA:21864]
